FAD biosynthesis in Myripristis murdjan

Class: Cofactor biosynthesis. Proteins placed by automatic annotation (unreviewed entries).

Sub-pathway: FAD from FMN
Step 1 of 1: FAD synthase (EC 2.7.7.2). Genes: flad1 (A0A667ZHV2)
  FMN + ATP + H(+) = FAD + diphosphate [RHEA:17237]
